Cell cycle organisation > organellar DNA replication > DNA gyrase complex
Fragaria vesca, MapMan bin assignment (PLAZA 5.0)

Identifier: 13.5.3
Parent bin: Cell cycle organisation > organellar DNA replication
Child terms with annotated genes: Cell cycle organisation > organellar DNA replication > DNA gyrase complex > subunit A (2); Cell cycle organisation > organellar DNA replication > DNA gyrase complex > subunit B (1)

Cell cycle organisation > organellar DNA replication > DNA gyrase complex > subunit A (2):
FvH4_3g19380, FvH4_7g05000

Cell cycle organisation > organellar DNA replication > DNA gyrase complex > subunit B (1):
- FvH4_6g25390
